XMP biosynthesis via salvage pathway in Cohnella cholangitidis

Class: Purine metabolism. Proteins placed by automatic annotation (unreviewed entries).

Sub-pathway: XMP from xanthine
Step 1 of 1: xanthine phosphoribosyltransferase (EC 2.4.2.22). Genes: xpt (FPL14_24090, A0A7G5C3X6), xpt (FPL14_24270, A0A7G5C406)
  XMP + diphosphate = xanthine + 5-phospho-alpha-D-ribose 1-diphosphate [RHEA:10800]
